UDP-alpha-D-glucuronate biosynthesis in Actinocrispum wychmicini

Class: Nucleotide-sugar biosynthesis. Proteins placed by automatic annotation (unreviewed entries).

Sub-pathway: UDP-alpha-D-glucuronate from UDP-alpha-D-glucose
Step 1 of 1: UDP-glucose 6-dehydrogenase (EC 1.1.1.22). Genes: EV192_101363 (A0A4R2K450), EV192_101943 (A0A4R2KF32)
  UDP-alpha-D-glucose + 2 NAD(+) + H2O = UDP-alpha-D-glucuronate + 2 NADH + 3 H(+) [RHEA:23596]
